# Human papillomavirus infection - Castor canadensis (American beaver)
KEGG pathway ccan05165
Organism: Castor canadensis (American beaver) (Eukaryotes > Animals > Mammals > Rodents)
Projected from a reference pathway through KEGG orthologs, so not all of it need apply to this organism.
Class: Human Diseases > Infectious disease: viral

Interactions and regulation (reference wiring, genes placed by orthology)
  Key: -> activation, -| inhibition, => induced expression, =| repressed expression, --- binding, -+- dissociation, ..> indirect effect, -/- lost interaction, ... state change.
  Wnt1 group (Wnt1, Wnt2b, Wnt2, Wnt3a, Wnt3, Wnt4, Wnt5a, Wnt5b, Wnt6, Wnt7a, Wnt7b, Wnt8b, Wnt8a, Wnt9a, Wnt9b, Wnt10a, Wnt10b, Wnt11, Wnt16) -> Fzd1 group (Fzd1, Fzd7, Fzd2, Fzd3, Fzd4, Fzd5, Fzd8, Fzd6, Fzd10, Fzd9)
  Fzd1 group -> Dvl2/Dvl1/Dvl3
  Dvl2/Dvl1/Dvl3 -| Gsk3b
  the complex of Gsk3b + Axin1/Axin2 + Apc2/Apc -| Ctnnb1
  the complex of Pard6g/Pard6a/Pard6b + Prkci/Prkcz + Cdc42 + Pard3/109684714 [PARD3] --- the complex of Magi1 + Pten/109689441 [PTEN]
  Ube3a -| the complex of Crb3 + Patj + Pals1; the complex of Magi1 + Pten/109689441 [PTEN]; the complex of Scrib + Dlg1 group (Dlg1, Dlg2, Dlg3, 109678843 [DLG2]) + Llgl2/Llgl1
  Tlr3 -> Ticam1
  Ticam1 -> Traf3
  Traf3 -> the complex of Ikbke + Tbk1
  the complex of Ikbke + Tbk1 -> Irf3
  Ube3a -> Ctnnb1
  Ctnnb1 --- Tert
  Tert --- Tcf7/Tcf7l1/Tcf7l2
  Crebbp/Ep300 -> Tp53
  Tada3 -> Tp53
  Vwf group (Vwf, Thbs1, Thbs4, Thbs3, Comp, Thbs2, Fn1, Col1a2, Col1a1, Col2a1, Col4a5, Col4a6, Col4a2, Col4a1, Col4a4, Col4a3, Col6a5, Col6a2, Col6a1, Col6a3, Col9a2, Col9a3, Col9a1, Lama2, Lama1, Lama3, Lama5, Lama4, Lamb1, Lamb2, Lamb3, Lamb4, Lamc1, Lamc2, Lamc3, Chad, Spp1, Vtn, Tnn, Tnxb, Tnc, Tnr, Ibsp, 109688824 [THBS2S], 109685428 [COL4A], 109675263 [LAMA3_5], 109679968 [RELN]) -> the complex of Itga1 group (Itga1, Itga2, Itga2b, Itga3, Itga4, Itga5, Itga6, Itga7, Itga8, Itga9, Itga10, Itga11, Itgav, 109682305 [ITGA10]) + Itgb1 group (Itgb1, Itgb3, Itgb4, Itgb5, Itgb6, Itgb7, Itgb8, 109702434 [ITGB8]) + Ptk2
  Tnf -> Tnfrsf1a
  Faslg -> Fas
  Fas -> Fadd
  Fadd -> Casp8
  Casp8 -> Casp3/109678444 [CASP3]
  Tradd -> Fadd
  Ptk2 -> Pxn
  Pten/109689441 [PTEN] -| Phosphatidylinositol-3,4,5-trisphosphate
  Phosphatidylinositol-3,4,5-trisphosphate -> Akt3/Akt2/Akt1
  Akt3/Akt2/Akt1 -| the complex of Tsc1 + Tsc2; Foxo1
  Akt3/Akt2/Akt1 -| Bad; Gsk3b (phosphorylation)
  Akt3/Akt2/Akt1 -> Ikbkg/Chuk/Ikbkb; Mdm2 (phosphorylation)
  Akt3/Akt2/Akt1 -> Vegfa (indirect effect)
  the complex of Tsc1 + Tsc2 -| Rheb
  Rheb -> Mtor
  Mtor -> Rps6kb1/Rps6kb2 (phosphorylation)
  Mtor -| Eif4ebp1 (phosphorylation)
  Ikbkg/Chuk/Ikbkb -> Nfkb1/Rela (indirect effect)
  Gsk3b -| Ccnd1 (phosphorylation)
  Foxo1 => Cdkn1b; Cdkn1a
  Cdkn1a -| the complex of Cdk2 + Ccne1/Ccne2
  the complex of Cdk2 + Ccne1/Ccne2 -> Rb1/Rbl1
  Rb1/Rbl1 -+- E2f1
  E2f1 => Ccna1/Ccna2; Ccne1/Ccne2
  Cdkn1b -| the complex of Cdk4/Cdk6/109684667 [CDK6] + Ccnd1 group (Ccnd1, Ccnd2, Ccnd3, 109688461 [CCND2]); the complex of Cdk2 + Ccne1/Ccne2
  the complex of Cdk4/Cdk6/109684667 [CDK6] + Ccnd1 group -> Rb1/Rbl1
  Mdm2 -| Tp53
  Ube3a -| the complex of Tsc1 + Tsc2 (phosphorylation)
  Ppp2ca group (Ppp2ca, Ppp2cb, Ppp2r1b, Ppp2r1a, Ppp2r2b, Ppp2r2c, Ppp2r2a, Ppp2r2d, Ppp2r3a, Ppp2r3c, Ppp2r3b, Ppp2r5d, Ppp2r5b, Ppp2r5a, Ppp2r5c, Ppp2r5e, 109683945 [PPP2R3]) -| Akt3/Akt2/Akt1
  Ube3a -| Tp53
  Tp53 => Cdkn1b; Cdkn1a
  Psmc1 -> Rb1/Rbl1
  Pdgfrb -> Pik3cd group (Pik3cd, Pik3ca, Pik3r3, Pik3r1, 109682554 [PIK3R1_2_3]); Grb2
  Pik3cd group -> Phosphatidylinositol-3,4,5-trisphosphate
  Grb2 -> Sos1/Sos2
  Sos1/Sos2 -> Hras/Kras/Nras
  Hras/Kras/Nras -> Raf1
  Raf1 -> Map2k1/Map2k2 (phosphorylation)
  Map2k1/Map2k2 -> Mapk3/Mapk1 (phosphorylation)
  Egf -> Egfr
  Egfr -> Grb2
  Egfr => Ptgs2
  Egfr -> Pik3cd group (indirect effect)
  Ptgs2 -> Prostaglandin E2
  Atp6v1a group (Atp6v1a, Atp6v1b2, Atp6v1b1, Atp6v1c2, Atp6v1c1, Atp6v1d, Atp6v1e1, Atp6v1e2, Atp6v1f, Atp6v1g3, Atp6v1g2, Atp6v1g1, Atp6v1h, Atp6v0a2, Atp6v0a1, Tcirg1, Atp6v0d1, Atp6v0d2, Atp6v0e2, Atp6v0e1, Atp6v0c, Atp6v0b, Atp6ap1, 109691694 [ATPeV1C]) -| Egfr
  Ube3a -| Nfx1
  Nfx1 =| Tert
  the complex of Hdac2/Hdac1 + Chd4 -| Irf1
  Prostaglandin E2 -> Ptger4
  Ptger4 -> Gnas/109692786 [GNAS]
  Gnas/109692786 [GNAS] -> 3',5'-Cyclic AMP (indirect effect)
  3',5'-Cyclic AMP -> Prkaca/Prkacb/109688701 [PKA]
  Prkaca/Prkacb/109688701 [PKA] -> Creb1 group (Creb1, Creb3l3, Creb3l4, Creb3l1, Creb3, Creb3l2, 109676751 [CREB5])
  Prkaca/Prkacb/109688701 [PKA] -| Bax (phosphorylation)
  Creb1 group => Ptger4
  109688729 [IFNA] group (109688729 [IFNA], 109688957 [IFNA], 109689103 [IFNA], 109689580 [IFNA], 109689666 [IFNA], 109689888 [IFNA], 109689981 [IFNA], 109690286 [IFNA], 109690431 [IFNA], 109690928 [IFNA], 109702568 [IFNA]) -> the complex of Ifnar1 + Ifnar2
  the complex of Ifnar1 + Ifnar2 -> Stat2
  the complex of Ifnar1 + Ifnar2 --- Jak1; Tyk2
  Stat2 --- Stat1/109679865 [STAT1]
  Stat1/109679865 [STAT1] --- Stat2
  Irf9 --- the complex of Stat1/109679865 [STAT1] + Stat2
  the complex of Stat1/109679865 [STAT1] + Stat2 => Eif2ak2; Oasl/109696158 [OASL]; 109697916 [MX]; Isg15
  Jag1 -> Notch1 group (Notch1, Notch2, Notch3, Notch4)
  Lfng/Mfng/Rfng -| Notch1 group
  the complex of Nfx1 + Psen1 => Notch1 group (indirect effect)
  the complex of Notch1 group + Rbpjl/Rbpj + Maml1 group (Maml1, Maml3, Maml2, 109702541 [MAML]) => Hes1 group (Hes1, Hes2, Hes6, Hes7, Hes3, Hes4, Hes5); Hey1/Heyl/Hey2

Genes
  Wnt2b (109681721): protein Wnt-2b [K00182]
  Wnt2 (109684416): protein Wnt-2 [K00182]
  Wnt3a (109677070): protein Wnt-3a [K00312]
  Wnt3 (109684805): proto-oncogene Wnt-3 [K00312]
  Wnt4 (109694918): protein Wnt-4 [K00408]
  Wnt5a (109683366): protein Wnt-5a isoform X1 [K00444]
  Wnt5b (109683371): protein Wnt-5b [K00444]
  Wnt6 (109693790): protein Wnt-6 [K00445]
  Wnt7a (109679085): protein Wnt-7a-like [K00572]
  Wnt7b (109699751): protein Wnt-7b isoform X1 [K00572]
  Wnt8b (109698141): protein Wnt-8b [K00714]
  Wnt8a (109700179): protein Wnt-8a [K00714]
  Pkm (109698004): pyruvate kinase PKM [K00873; EC 2.7.1.40]
  Pik3cd (109681900): phosphatidylinositol 4,5-bisphosphate 3-kinase catalytic subunit delta isoform isoform X1 [K00922; EC 2.7.1.153]
  Pik3ca (109689664): phosphatidylinositol 4,5-bisphosphate 3-kinase catalytic subunit alpha isoform isoform X1 [K00922; EC 2.7.1.153]
  Wnt9a (109700763): protein Wnt-9a [K01064]
  Wnt9b (109702078): protein Wnt-9b [K01064]
  Pten (109689440): phosphatidylinositol 3,4,5-trisphosphate 3-phosphatase and dual-specificity protein phosphatase PTEN [K01110; EC 3.1.3.16, 3.1.3.48, 3.1.3.67]
  109689441: uncharacterized protein LOC109689441 [K01110; EC 3.1.3.16, 3.1.3.48, 3.1.3.67]
  Wnt10a (109693094): protein Wnt-10a [K01357]
  Wnt10b (109694821): protein Wnt-10b [K01357]
  Wnt11 (109698403): protein Wnt-11 isoform X1 [K01384]
  Wnt16 (109685536): protein Wnt-16 [K01558]
  Apc2 (109691007): LOW QUALITY PROTEIN: adenomatous polyposis coli protein 2 [K02085]
  Apc (109699342): adenomatous polyposis coli protein isoform X1 [K02085]
  Cdk4 (109686224): cyclin-dependent kinase 4 [K02089; EC 2.7.11.22]
  109684667: CTD kinase subunit alpha-like [K02091; EC 2.7.11.22]
  Cdk6 (109684671): cyclin-dependent kinase 6-like [K02091; EC 2.7.11.22]
  Ctnnb1 (109689873): catenin beta-1 [K02105]
  Atp6v1h (109687455): V-type proton ATPase subunit H isoform X1 [K02144]
  Atp6v1a (109698026): V-type proton ATPase catalytic subunit A [K02145; EC 7.1.2.2]
  Atp6v0d1 (109691245): V-type proton ATPase subunit d 1 [K02146]
  Atp6v0d2 (109696209): LOW QUALITY PROTEIN: V-type proton ATPase subunit d 2 [K02146]
  Atp6v1b2 (109696641): V-type proton ATPase subunit B, brain isoform [K02147]
  Atp6v1b1 (109697377): LOW QUALITY PROTEIN: V-type proton ATPase subunit B, kidney isoform [K02147]
  Atp6v1c2 (109677728): V-type proton ATPase subunit C 2 [K02148]
  109691694: V-type H+-transporting ATPase subunit C [K02148]
  Atp6v1c1 (109694262): V-type proton ATPase subunit C 1 [K02148]
  Atp6v1d (109699488): V-type proton ATPase subunit D [K02149]
  Atp6v1e1 (109678224): V-type proton ATPase subunit E 1 [K02150]
  Atp6v1e2 (109700148): LOW QUALITY PROTEIN: V-type proton ATPase subunit E 2 [K02150]
  Atp6v1f (109683922): V-type proton ATPase subunit F [K02151]
  Atp6v1g3 (109678485): V-type proton ATPase subunit G 3 [K02152]
  Atp6v1g2 (109690390): V-type proton ATPase subunit G 2 isoform X1 [K02152]
  Atp6v1g1 (109701311): V-type proton ATPase subunit G 1 [K02152]
  Atp6v0e2 (109692656): V-type proton ATPase subunit e 2 [K02153]
  Atp6v0e1 (109699118): V-type proton ATPase subunit e 1 [K02153]
  Atp6v0a2 (109684877): V-type proton ATPase 116 kDa subunit a [K02154]
  Atp6v0a1 (109687326): LOW QUALITY PROTEIN: V-type proton ATPase 116 kDa subunit a [K02154]
  Tcirg1 (109692077): V-type proton ATPase 116 kDa subunit a isoform X1 [K02154]
  Atp6v0c (109689939): V-type proton ATPase 16 kDa proteolipid subunit [K02155]
  Axin1 (109694685): axin-1 isoform X1 [K02157]
  Bad (109683261): bcl2-associated agonist of cell death [K02158]
  Bax (109682703): apoptosis regulator BAX [K02159]
  109678444: caspase-3 [K02187; EC 3.4.22.56]
  Casp3 (109678454): caspase-3-like [K02187; EC 3.4.22.56]
  Cdk2 (109698572): cyclin-dependent kinase 2 isoform X1 [K02206; EC 2.7.11.22]
  Fzd2 (109686522): frizzled-2 [K02235]
  Fzd3 (109695813): frizzled-3 [K02329]
  Dvl2 (109674455): segment polarity protein dishevelled homolog DVL-2 isoform X1 [K02353]
  Dvl1 (109681149): segment polarity protein dishevelled homolog DVL-1 isoform X1 [K02353]
  Dvl3 (109694105): segment polarity protein dishevelled homolog DVL-3 isoform X1 [K02353]
  Fzd4 (109695029): frizzled-4 [K02354]
  Fadd (109700274): FAS-associated death domain protein [K02373]
  Fzd5 (109692648): frizzled-5 [K02375]
  Fzd8 (109700329): frizzled-8 [K02375]
  Fzd6 (109694264): frizzled-6 [K02376]
  Fzd1 (109677487): frizzled-1 [K02432]
  Fzd7 (109683768): frizzled-7 [K02432]
  Nfkb1 (109682963): nuclear factor NF-kappa-B p105 subunit [K02580]
  Notch1 (109698981): Notch 1 [K02599]
  Tcf7 (109689465): transcription factor 7 isoform X1 [K02620]
  Pik3r3 (109682432): phosphatidylinositol 3-kinase regulatory subunit gamma [K02649]
  109682554: phosphatidylinositol 3-kinase regulatory subunit beta [K02649]
  Pik3r1 (109694666): phosphatidylinositol 3-kinase regulatory subunit alpha isoform X1 [K02649]
  Hras (109698042): GTPase HRas isoform X1 [K02833]
  Fzd10 (109695912): frizzled-10 [K02842]
  Fzd9 (109702389): LOW QUALITY PROTEIN: frizzled-9 [K02842]
  Psmc1 (109699136): 26S protease regulatory subunit 4 isoform X1 [K03062]
  Gsk3b (109685333): glycogen synthase kinase-3 beta [K03083; EC 2.7.11.26]
  Sos1 (109685242): son of sevenless homolog 1 [K03099]
  Sos2 (109686538): son of sevenless [K03099]
  Tbpl1 (109697941): TATA box-binding protein-like protein 1 [K03120]
  Tbpl2 (109698475): TATA box-binding protein-like protein 2 [K03120]
  Tbp (109700768): TATA-box-binding protein [K03120]
  109702231: TATA box-binding protein-like protein 2 [K03120]
  Tnf (109690391): tumor necrosis factor isoform X1 [K03156]
  Tnfrsf1a (109682791): tumor necrosis factor receptor superfamily member 1A [K03158]
  Tradd (109694060): tumor necrosis factor receptor type 1-associated DEATH domain protein isoform X1 [K03171]
  Traf3 (109688807): TNF receptor-associated factor 3 isoform X1 [K03174]
  Wnt1 (109694825): proto-oncogene Wnt-1 [K03209]
  Ppp2r1b (109687790): LOW QUALITY PROTEIN: serine/threonine-protein phosphatase 2A 65 kDa regulatory subunit A beta isoform [K03456]
  Ppp2r1a (109699358): serine/threonine-protein phosphatase 2A 65 kDa regulatory subunit A alpha isoform [K03456]
  Atp6v0b (109695496): LOW QUALITY PROTEIN: V-type proton ATPase 21 kDa proteolipid subunit [K03661]
  Atp6ap1 (109691912): LOW QUALITY PROTEIN: V-type proton ATPase subunit S1 [K03662]
  Vwf (109682788): von Willebrand factor [K03900]
  Pard3 (109684712): partitioning defective protein 3 [K04237]
  109684714: partitioning defective protein 3 [K04237]
  Ptger4 (109695663): prostaglandin E2 receptor EP4 subtype [K04261]
  Prkaca (109681298): cAMP-dependent protein kinase catalytic subunit alpha [K04345; EC 2.7.11.11]
  109688701: cAMP-dependent protein kinase catalytic subunit beta [K04345; EC 2.7.11.11]
  Prkacb (109688706): cAMP-dependent protein kinase catalytic subunit beta-like [K04345; EC 2.7.11.11]
  Ppp2r2b (109684624): serine/threonine-protein phosphatase 2A 55 kDa regulatory subunit B beta isoform isoform X1 [K04354]
  Ppp2r2c (109687460): protein phosphatase 2, regulatory subunit B, gamma isoform X1 [K04354]
  Ppp2r2a (109694061): serine/threonine-protein phosphatase 2A 55 kDa regulatory subunit B alpha isoform isoform X1 [K04354]
  Ppp2r2d (109698633): serine/threonine-protein phosphatase 2A 55 kDa regulatory subunit B delta isoform isoform X1 [K04354]
  Egf (109700925): LOW QUALITY PROTEIN: pro-epidermal growth factor [K04357]
  Egfr (109693753): epidermal growth factor receptor isoform X1 [K04361; EC 2.7.10.1]
  Grb2 (109681589): growth factor receptor-bound protein 2 isoform X1 [K04364]
  Raf1 (109694940): RAF proto-oncogene serine/threonine-protein kinase isoform X1 [K04366; EC 2.7.11.1]
  Map2k1 (109687824): dual specificity mitogen-activated protein kinase kinase 1 isoform X1 [K04368; EC 2.7.12.2]
  Map2k2 (109687808): dual specificity mitogen-activated protein kinase kinase 2 isoform X1 [K04369; EC 2.7.12.2]
  Mapk3 (109683259): mitogen-activated protein kinase 3 [K04371; EC 2.7.11.24]
  Mapk1 (109684381): mitogen-activated protein kinase 1 isoform X1 [K04371; EC 2.7.11.24]
  Ppp2ca (109689490): serine/threonine-protein phosphatase 2A catalytic subunit alpha isoform [K04382; EC 3.1.3.16]
  Ppp2cb (109692163): serine/threonine-protein phosphatase 2A catalytic subunit beta isoform [K04382; EC 3.1.3.16]
  Axin2 (109681311): axin-2 [K04385]
  Faslg (109689125): tumor necrosis factor ligand superfamily member 6 [K04389]
  Fas (109691142): tumor necrosis factor receptor superfamily member 6 isoform X1 [K04390]
  Cdc42 (109694921): cell division control protein 42 homolog [K04393]
  Casp8 (109689613): caspase-8 [K04398; EC 3.4.22.61]
  Tp53 (109674834): cellular tumor antigen p53 isoform X1 [K04451]
  Akt3 (109686235): RAC-gamma serine/threonine-protein kinase [K04456; EC 2.7.11.1]
  Akt2 (109688536): RAC-beta serine/threonine-protein kinase isoform X1 [K04456; EC 2.7.11.1]
  Akt1 (109691810): RAC-alpha serine/threonine-protein kinase isoform X1 [K04456; EC 2.7.11.1]
  Chuk (109681514): inhibitor of nuclear factor kappa-B kinase subunit alpha isoform X1 [K04467; EC 2.7.11.10]
  Tcf7l1 (109686184): transcription factor 7-like 1 isoform X1 [K04490]
  Tcf7l2 (109688561): transcription factor 7-like 2 isoform X1 [K04491]
  Crebbp (109681682): CREB-binding protein isoform X1 [K04498; EC 2.3.1.48]
  Ep300 (109690951): histone acetyltransferase p300 [K04498; EC 2.3.1.48]
  Ccnd1 (109696351): G1/S-specific cyclin-D1 [K04503]
  Psen1 (109693684): presenilin-1 isoform X1 [K04505; EC 3.4.23.-]
  Gnas (109692784): guanine nucleotide-binding protein G(s) subunit alpha isoforms XLas isoform X1 [K04632]
  109692786: guanine nucleotide-binding protein G(s) subunit alpha [K04632]
  Thbs4 (109680095): thrombospondin-4 [K04659]
  Thbs3 (109687973): thrombospondin-3 [K04659]
  109688824: cartilage oligomeric matrix protein-like [K04659]
  Comp (109694649): cartilage oligomeric matrix protein [K04659]
  Thbs2 (109700790): LOW QUALITY PROTEIN: thrombospondin-2 [K04659]
  Rbl1 (109693733): retinoblastoma-like protein 1 isoform X1 [K04681]
  Rps6kb1 (109685124): ribosomal protein S6 kinase beta-1 isoform X1 [K04688; EC 2.7.11.1]
  Rps6kb2 (109688624): ribosomal protein S6 kinase beta-2 [K04688; EC 2.7.11.1]
  Irf9 (109685847): interferon regulatory factor 9 [K04693]
  Rela (109687142): transcription factor p65 isoform X1 [K04735]
  Pdgfrb (109685664): platelet-derived growth factor receptor beta [K05089; EC 2.7.10.1]
  Ifnar1 (109686809): interferon receptor 1 [K05130]
  Ifnar2 (109699947): interferon alpha/beta receptor 2 isoform X1 [K05131]
  Tlr3 (109683695): LOW QUALITY PROTEIN: toll-like receptor 3 [K05401]
  Tbk1 (109698137): serine/threonine-protein kinase TBK1 [K05410; EC 2.7.11.10]
  Irf3 (109683903): interferon regulatory factor 3 isoform X1 [K05411]
  109688729: interferon alpha [K05414]
  109688957: interferon alpha [K05414]
  109689103: interferon alpha [K05414]
  109689580: interferon alpha [K05414]
  109689666: interferon alpha [K05414]
  109689888: interferon alpha [K05414]
  109689981: interferon alpha [K05414]
  109690286: interferon alpha [K05414]
  109690431: interferon alpha [K05414]
  109690928: interferon alpha [K05414]
  109702568: interferon alpha [K05414]
  Vegfa (109682127): vascular endothelial growth factor A isoform X1 [K05448]
  Magi1 (109688040): membrane-associated guanylate kinase, WW and PDZ domain-containing protein 1 isoform X1 [K05631]
  Lamc1 (109690242): laminin, gamma 1 [K05635]
  Lamb1 (109690109): laminin, beta 1 [K05636]
  Lama2 (109695361): LOW QUALITY PROTEIN: laminin subunit alpha-2 [K05637]
  Lama1 (109703366): laminin subunit alpha-1 isoform X1 [K05637]
  Fn1 (109697804): fibronectin isoform X1 [K05717]
  Itgb1 (109697920): integrin beta-1 isoform X1 [K05719]
  Ptk2 (109681968): focal adhesion kinase 1 isoform X1 [K05725; EC 2.7.10.2]
  Pxn (109696166): paxillin isoform X1 [K05760]
  Ticam1 (109687793): LOW QUALITY PROTEIN: TIR domain-containing adapter molecule 1 [K05842]
  Creb1 (109691946): cyclic AMP-responsive element-binding protein 1 isoform X1 [K05870]
  Lfng (109683509): beta-1,3-N-acetylglucosaminyltransferase lunatic fringe isoform X1 [K05948; EC 2.4.1.222]
  Mfng (109697229): beta-1,3-N-acetylglucosaminyltransferase manic fringe [K05948; EC 2.4.1.222]
  Rfng (109702741): beta-1,3-N-acetylglucosaminyltransferase radical fringe isoform X1 [K05948; EC 2.4.1.222]
  Jag1 (109675046): protein jagged-1 isoform X1 [K06052]
  Rbpjl (109689293): recombining binding protein suppressor of hairless-like protein [K06053]
  Rbpj (109703390): recombining binding protein suppressor of hairless isoform X1 [K06053]
  Hes1 (109697826): transcription factor HES-1 [K06054]
  Hes5 (109691455): hairy and enhancer of split 5 [K06055]
  Maml1 (109686736): mastermind [K06061]
  Maml3 (109691462): mastermind [K06061]
  Maml2 (109699461): mastermind [K06061]
  109702541: mastermind [K06061]
  Hdac2 (109682730): LOW QUALITY PROTEIN: histone deacetylase 2 [K06067; EC 3.5.1.98]
  Hdac1 (109692991): histone deacetylase 1 [K06067; EC 3.5.1.98]
  Prkci (109700210): protein kinase C iota type isoform X1 [K06069; EC 2.7.11.13]
  Crb3 (109694307): protein crumbs homolog 3 [K06090]
  Pals1 (109699478): MAGUK p55 subfamily member 5 isoform X1 [K06091]
  Patj (109703001): InaD-like protein [K06092]
  Pard6g (109687131): partitioning defective 6 homolog gamma [K06093]
  Pard6a (109691271): partitioning defective 6 homolog alpha isoform X1 [K06093]
  Pard6b (109693692): LOW QUALITY PROTEIN: partitioning defective 6 homolog beta [K06093]
  Llgl2 (109681511): lethal(2) giant larvae protein homolog 2 [K06094]
  Llgl1 (109683618): lethal(2) giant larvae protein homolog 1 isoform X1 [K06094]
  Col1a2 (109686230): collagen alpha-2(I) chain [K06236]
  Col1a1 (109691407): collagen alpha-1(I) chain [K06236]
  Col4a5 (109675075): collagen alpha-5(IV) chain [K06237]
  Col4a6 (109675515): collagen alpha-6(IV) chain-like [K06237]
  109685428: LOW QUALITY PROTEIN: collagen alpha-6(IV) chain-like [K06237]
  Col4a2 (109687712): collagen alpha-2(IV) chain [K06237]
  Col4a1 (109687757): collagen alpha-1(IV) chain [K06237]
  Col4a4 (109696747): collagen alpha-4(IV) chain [K06237]
  Col4a3 (109696748): collagen alpha-3(IV) chain isoform X1 [K06237]
  Col6a5 (109679488): collagen alpha-5(VI) chain [K06238]
  Col6a2 (109695884): collagen alpha-2(VI) chain [K06238]
  Col6a1 (109695885): collagen alpha-1(VI) chain [K06238]
  Col6a3 (109702133): collagen alpha-3(VI) chain isoform X1 [K06238]
  Lama3 (109674257): laminin, alpha 3/5 [K06240]
  109675263: laminin, alpha 3/5 [K06240]
  Lama5 (109689091): laminin, alpha 3/5 [K06240]
  Lama4 (109699573): laminin, alpha 4 [K06241]
  Lamb2 (109691976): laminin, beta 2 [K06243]
  Lamb3 (109697854): laminin, beta 3 [K06244]
  Lamb4 (109701398): laminin, beta 4 [K06245]
  Lamc2 (109690249): laminin, gamma 2 [K06246]
  Lamc3 (109687632): laminin, gamma 3 [K06247]
  Chad (109681506): chondroadherin [K06248]
  109679968: LOW QUALITY PROTEIN: reelin-like [K06249; EC 3.4.21.-]
  Spp1 (109679386): osteopontin [K06250]
  Vtn (109698358): vitronectin [K06251]
  Tnn (109678659): tenascin-N isoform X1 [K06252]
  Tnxb (109680278): tenascin-X-like [K06252]
  Tnxb (109689584): LOW QUALITY PROTEIN: tenascin-X [K06252]
  Tnc (109701836): LOW QUALITY PROTEIN: tenascin-like [K06252]
  Tnr (109702875): LOW QUALITY PROTEIN: tenascin-R-like [K06252]
  Ibsp (109680281): integrin binding sialoprotein [K06253]
  Itga2b (109686433): integrin alpha-IIb [K06476]
  Itga1 (109695513): integrin alpha-1 isoform X1 [K06480]
  Itga2 (109696854): integrin alpha-2 [K06481]
  Itga3 (109691414): integrin alpha-3 isoform X1 [K06482]
  Itga4 (109698815): integrin alpha-4 isoform X1 [K06483]
  Itga5 (109686653): integrin alpha-5 isoform X1 [K06484]
  Itga6 (109700950): LOW QUALITY PROTEIN: integrin alpha-6 [K06485]
  Itgav (109686646): LOW QUALITY PROTEIN: integrin alpha-V [K06487]
  Itgb3 (109696588): integrin beta-3 isoform X1 [K06493]
  Itgb4 (109695994): integrin beta-4 isoform X1 [K06525]
  Itga7 (109696206): LOW QUALITY PROTEIN: integrin alpha-7 [K06583]
  Itga8 (109691367): integrin alpha-8 isoform X1 [K06584]
  Itga9 (109681570): integrin alpha 9 [K06585]
  109682305: integrin alpha-10-like [K06586]
  Itga10 (109682310): integrin alpha-10 isoform X1 [K06586]
  Itga11 (109688214): integrin alpha-11 [K06587]
  Itgb5 (109698685): LOW QUALITY PROTEIN: integrin beta-5-like [K06588]
  Itgb6 (109694161): integrin beta-6 isoform X1 [K06589]
  Itgb7 (109684070): integrin beta-7 [K06590]
  Itgb8 (109702433): integrin beta-8 [K06591]
  109702434: integrin beta 8 [K06591]
  Rb1 (109691094): retinoblastoma-associated protein isoform X1 [K06618]
  Cdkn1b (109701269): cyclin-dependent kinase inhibitor 1B [K06624]
  Cdkn1a (109696503): cyclin-dependent kinase inhibitor 1 [K06625]
  Ccne1 (109693086): G1/S-specific cyclin-E1 [K06626]
  Ccne2 (109695602): G1/S-specific cyclin-E2 [K06626]
  Ccna1 (109677666): cyclin-A1 [K06627]
  Ccna2 (109681820): cyclin-A2 [K06627]
  Atr (109699835): LOW QUALITY PROTEIN: serine/threonine-protein kinase ATR [K06640; EC 2.7.11.1]
  Mdm2 (109693333): E3 ubiquitin-protein ligase Mdm2 [K06643; EC 2.3.2.27]
  109687279: MHC class I antigen [K06751]
  109687282: MHC class I antigen [K06751]
  109687284: MHC class I antigen [K06751]
  109687287: MHC class I antigen [K06751]
  109690375: MHC class I antigen [K06751]
  109690377: MHC class I antigen [K06751]
  109700906: MHC class I antigen [K06751]
  Foxo1 (109688921): LOW QUALITY PROTEIN: forkhead box protein O1 [K07201]
  Mtor (109689656): serine/threonine-protein kinase mTOR [K07203; EC 2.7.11.1]
  Eif4ebp1 (109688934): eukaryotic translation initiation factor 4E-binding protein 1 [K07205]
  Tsc1 (109691000): LOW QUALITY PROTEIN: hamartin [K07206]
  Tsc2 (109690162): tuberin isoform X1 [K07207]
  Rheb (109685266): GTP-binding protein Rheb [K07208]
  Ikbkb (109696400): inhibitor of nuclear factor kappa-B kinase subunit beta isoform X1 [K07209; EC 2.7.11.10]
  Ikbkg (109691919): NF-kappa-B essential modulator isoform X1 [K07210]
  Ikbke (109697216): inhibitor of nuclear factor kappa-B kinase subunit epsilon isoform X1 [K07211; EC 2.7.11.10]
  Kras (109687060): GTPase KRas [K07827]
  Nras (109696062): GTPase NRas [K07828]
  Col9a2 (109691585): collagen alpha-2(IX) chain [K08131]
  Col9a3 (109692842): collagen alpha-3(IX) chain [K08131]
  Col9a1 (109695592): LOW QUALITY PROTEIN: collagen alpha-1(IX) chain [K08131]
  Csnk1a1 (109690568): casein kinase I isoform X1 [K08957; EC 2.7.11.1]
  109702106: LOW QUALITY PROTEIN: casein kinase I-like [K08957; EC 2.7.11.1]
  109702984: casein kinase I-like isoform X1 [K08957; EC 2.7.11.1]
  109676751: cyclic AMP-responsive element-binding protein 5 [K09047]
  Creb3l3 (109687810): LOW QUALITY PROTEIN: cyclic AMP-responsive element-binding protein 3-like protein 3 [K09048]
  Creb3l4 (109688048): cyclic AMP-responsive element-binding protein 3-like protein 4 isoform X1 [K09048]
  Creb3l1 (109692000): cyclic AMP-responsive element-binding protein 3-like protein 1 [K09048]
  Creb3 (109693373): cyclic AMP-responsive element-binding protein 3 [K09048]
  Creb3l2 (109700597): cyclic AMP-responsive element-binding protein 3-like protein 2 [K09048]
  Hes2 (109688354): hairy and enhancer of split 2/6/7 [K09087]
  Hes6 (109693287): hairy and enhancer of split 2/6/7 [K09087]
  Hes7 (109693922): hairy and enhancer of split 2/6/7 [K09087]
  Hes3 (109688351): hairy and enhancer of split 3 [K09088]
  Hes4 (109685578): hairy and enhancer of split 4 [K09089]
  Hey1 (109694381): hairy and enhancer of split related with YRPW motif [K09091]
  Heyl (109697322): hairy and enhancer of split related with YRPW motif [K09091]
  Hey2 (109698272): hairy and enhancer of split related with YRPW motif [K09091]
  Irf1 (109694189): interferon regulatory factor 1 [K09444]
  Ccnd2 (109688460): G1/S-specific cyclin-D2 [K10151]
  109688461: G1/S-specific cyclin-D2 [K10151]
  Ccnd3 (109682157): G1/S-specific cyclin-D3 isoform X1 [K10152]
  Tubg1 (109687333): tubulin gamma [K10389]
  109687334: tubulin gamma [K10389]
  Ube3a (109698606): ubiquitin-protein ligase E3A isoform X1 [K10587; EC 2.3.2.26]
  Ubr4 (109686244): LOW QUALITY PROTEIN: E3 ubiquitin-protein ligase UBR4 [K10691; EC 2.3.2.27]
  Tert (109698261): telomerase reverse transcriptase isoform X1 [K11126; EC 2.7.7.49]
  Jak1 (109699504): tyrosine-protein kinase JAK1 isoform X1 [K11217; EC 2.7.10.2]
  Tyk2 (109693177): non-receptor tyrosine-protein kinase TYK2 [K11219; EC 2.7.10.2]
  109679865: LOW QUALITY PROTEIN: signal transducer and activator of transcription 1-alpha/beta-like [K11220]
  Stat1 (109682738): signal transducer and activator of transcription 1-alpha/beta [K11220]
  Stat2 (109686120): signal transducer and activator of transcription 2 isoform X1 [K11221]
  Tada3 (109686993): transcriptional adapter 3 [K11315]
  Ppp2r3a (109683937): serine/threonine-protein phosphatase 2A regulatory subunit B'' [K11583]
  109683945: serine/threonine-protein phosphatase 2A regulatory subunit B'' [K11583]
  Ppp2r3c (109697240): serine/threonine-protein phosphatase 2A regulatory subunit B'' subunit gamma isoform X1 [K11583]
  Ppp2r3b (109699116): serine/threonine-protein phosphatase 2A regulatory subunit B'' subunit beta isoform X1 [K11583]
  Ppp2r5d (109682148): serine/threonine-protein phosphatase 2A 56 kDa regulatory subunit delta isoform isoform X1 [K11584]
  Ppp2r5b (109687165): serine/threonine-protein phosphatase 2A 56 kDa regulatory subunit beta isoform isoform X1 [K11584]
  Ppp2r5a (109692311): serine/threonine-protein phosphatase 2A 56 kDa regulatory subunit alpha isoform [K11584]
  Ppp2r5c (109696020): serine/threonine-protein phosphatase 2A 56 kDa regulatory subunit gamma isoform isoform X1 [K11584]
  Ppp2r5e (109703232): serine/threonine-protein phosphatase 2A 56 kDa regulatory subunit epsilon isoform isoform X1 [K11584]
  Chd4 (109682801): chromodomain-helicase-DNA-binding protein 4 isoform X1 [K11643; EC 5.6.2.-]
  Ptgs2 (109685138): prostaglandin G/H synthase 2 [K11987; EC 1.14.99.1]
  109678843: discs large protein 2 [K12075]
  Dlg2 (109678844): discs large protein 2 [K12075]
  Dlg1 (109699995): disks large protein 1 [K12076]
  Isg15 (109685577): ubiquitin-like protein ISG15 [K12159]
  Nfx1 (109686508): transcriptional repressor NF-X1 [K12236]
  Nherf1 (109683636): Na(+)/H(+) exchange regulatory cofactor NHE-RF1 [K13365]
  Bcap31 (109694157): B-cell receptor-associated protein 31 [K14009]
  Bak1 (109686692): bcl-2 homologous antagonist/killer [K14021]
  Oasl (109696157): 2'-5'-oligoadenylate synthase-like protein [K14608]
  109696158: 2'-5'-oligoadenylate synthase-like protein [K14608]
  109697916: interferon-induced GTP-binding protein Mx-like [K14754]
  Scrib (109690802): protein scribble homolog isoform X1 [K16175]
  Eif2ak2 (109688641): interferon-induced, double-stranded RNA-activated protein kinase [K16195; EC 2.7.11.1]
  Thbs1 (109700113): thrombospondin-1 [K16857]
  E2f1 (109690765): LOW QUALITY PROTEIN: transcription factor E2F1 [K17454]
  Prkcz (109691439): protein kinase C zeta type isoform X1 [K18952; EC 2.7.11.13]
  Col2a1 (109691615): collagen alpha-1(II) chain isoform X1 [K19719]
  Notch2 (109702727): Notch 2 [K20994]
  Notch3 (109681384): LOW QUALITY PROTEIN: neurogenic locus notch homolog protein 3 [K20995]
  Notch4 (109690405): Notch 4 [K20996]
  Dlg3 (109680747): disks large homolog 3 isoform X1 [K21098]
